A KEGG organism pathway
Organism: Moorena producens (Prokaryotes > Bacteria > Cyanobacteriota > Moorena)
Projected from a reference pathway through KEGG orthologs, so not all of it need apply to this organism.

Interactions and regulation (reference wiring, genes placed by orthology)
  Key: -> activation, -| inhibition, => induced expression, =| repressed expression, --- binding, -+- dissociation, ..> indirect effect, -/- lost interaction, ... state change.
  BJP34_33370 [prtC] group (BJP34_33370 [prtC], BJP34_11100 [prtC], BJP34_00455 [prtC], BJP34_00460 [prtC], BJP34_00465 [prtC], BJP34_05125 [prtC]) -| LL-37
  BJP34_00035 [cpxR] => BJP34_10035 [amiABC]/BJP34_18955 [amiABC]/BJP34_31970 [amiABC]
  BJP34_27390 [lpxA] -> KDO2-lipid A

Genes
  BJP34_33370: hypothetical protein [K01406; EC 3.4.24.40]
  BJP34_11100: hemolysin [K01406; EC 3.4.24.40]
  BJP34_00455: hypothetical protein [K01406; EC 3.4.24.40]
  BJP34_00460: hypothetical protein [K01406; EC 3.4.24.40]
  BJP34_00465: hypothetical protein [K01406; EC 3.4.24.40]
  BJP34_05125: hypothetical protein [K01406; EC 3.4.24.40]
  BJP34_00035: hypothetical protein [K07662]
  BJP34_10035: cell wall hydrolase [K01448; EC 3.5.1.28]
  BJP34_18955: N-acetylmuramoyl-L-alanine amidase [K01448; EC 3.5.1.28]
  BJP34_31970: N-acetylmuramoyl-L-alanine amidase [K01448; EC 3.5.1.28]
  BJP34_27390: acyl-[acyl-carrier-protein]--UDP-N-acetylglucosamine O-acyltransferase [K00677; EC 2.3.1.129]

The pathway described above: Cationic antimicrobial peptide (CAMP) resistance - Moorena producens
KEGG pathway mpro01503
Class: Human Diseases > Drug resistance: antimicrobial
